Protein homeostasis > ubiquitin-proteasome system > ubiquitin-fold protein conjugation > ubiquitin conjugation (ubiquitylation) > polyubiquitination > Ubc13-Uev1 conjugating E2 complex > component Uev1
Miscanthus sinensis, MapMan bin assignment (PLAZA 5.0)

Identifier: 19.2.2.1.5.1.2
Parent bin: Protein homeostasis > ubiquitin-proteasome system > ubiquitin-fold protein conjugation > ubiquitin conjugation (ubiquitylation) > polyubiquitination > Ubc13-Uev1 conjugating E2 complex

Genes assigned to this bin (7):
Misin01G108500 Misin02G094500 Misin03G133200 Misin04G156200 Misin08G123800 MisinT238300 MisinT510600
